Reactions with no subsystem in Naumovozyma castellii (part 11 of 11)
Subsystem of Naumovozyma_castellii (Yeast-Species-GEMs, models), a genome-scale metabolic model of Naumovozyma castellii. It holds 1841 reactions and 362 genes.

- D-glucose 6-phosphate [extracellular] <=> D-glucose 6-phosphate [cytoplasm]. D-glucose 6-phosphate transport, no gene assigned. NOTES: added after the Biolog update (PR #149); bigg:EX_g6p_e;D-glucose 6-phosphate_P Source
- H2O + methyl alpha-D-glucopyranoside <=> D-glucose + methanol in the cytoplasm. beta-glucosidase (methyl-alpha-D-glucoside) (EC 3.2.1.21), no gene assigned. NOTES: added after the Biolog update (PR #149); seed:rxn09978;methyl alpha-D-glucopyranoside_C Source
- methanol [cytoplasm] <=> methanol [extracellular]. Methanol diffusion, no gene assigned. NOTES: added after the Biolog update (PR #149); rhea:34871;methyl alpha-D-glucopyranoside_C Source
- H+ [extracellular] + N-acetyl-L-cysteine [extracellular] <=> H+ [cytoplasm] + N-acetyl-L-cysteine [cytoplasm]. Acetylcysteine transport via proton symport, no gene assigned. NOTES: added after the Biolog update (PR #149); seed:rxn12528;N-acetyl-L-cysteine_S Source
- tetrathionate [extracellular] <=> tetrathionate [cytoplasm]. etrathionate transport via diffusion, no gene assigned. NOTES: added after the Biolog update (PR #149); bigg:TETtex;tetrathionate_S Source
- 2 ferricytochrome c [mitochondrion] + tetrathionate [cytoplasm] <=> 2 ferrocytochrome c [mitochondrion] + 2 thiosulfate [cytoplasm]. thiosulfate:ferricytochrome-c oxidoreductase (EC 1.8.2.2), no gene assigned. NOTES: added after the Biolog update (PR #149); R00029;tetrathionate_S Source
- thiosulfate [extracellular] <=> thiosulfate [cytoplasm]. thiosulfate transport, no gene assigned. NOTES: added after the Biolog update (PR #149); rhea:32807;thiosulfate_S Source
- thiosulfate [cytoplasm] <=> thiosulfate [mitochondrion]. thiosulfate transport, no gene assigned. NOTES: added after Gapfilling (PR #185); MNXR104966
- H+ [extracellular] + 5-dehydro-D-gluconate [extracellular] <=> H+ [cytoplasm] + 5-dehydro-D-gluconate [cytoplasm]. 5-Dehydro-D-gluconate transport via proton symport, no gene assigned. NOTES: added after the Biolog update (PR #149); rhea:28819;5-dehydro-D-gluconate_C Source
- H+ [extracellular] + Ala-Asp [extracellular] <=> H+ [cytoplasm] + Ala-Asp [cytoplasm]. ala-L-asp-L transport via proton symport, encoded by G0VHB5_NAUCC or G0V5Z0_NAUCC. NOTES: added after the Biolog update (PR #149); seed:rxn12628;Ala-Asp_N Source
- H+ [cytoplasm] + Ala-Asp [cytoplasm] <=> H+ [vacuole] + Ala-Asp [vacuole]. ala-L-asp-L transport via proton symport, no gene assigned. NOTES: added after the Biolog update (PR #149); seed:rxn12628;Ala-Asp_N Source
- H2O + Ala-Asp => L-aspartate + L-alanine in the vacuole. dipeptidase (EC 3.4.13.18), no gene assigned. NOTES: added after the Biolog update (PR #149); rhea:37267;Ala-Asp_N Source
- H+ [vacuole] + L-aspartate [vacuole] => H+ [cytoplasm] + L-aspartate [cytoplasm]. L-aspartate transport, encoded by G0VFP7_NAUCC.
- H+ [extracellular] + 2',3'-cyclic CMP [extracellular] <=> H+ [cytoplasm] + 2',3'-cyclic CMP [cytoplasm]. 2',3'-Cyclic CMP transport in via proton symport, no gene assigned. NOTES: added after the Biolog update (PR #149); seed:rxn11401;2',3'-cyclic CMP_P Source
- H2O + 2',3'-cyclic CMP => H+ + cytidine 2'-phosphate in the cytoplasm. cyclic phosphodiesterase (EC 3.1.4.37), no gene assigned. NOTES: added after the Biolog update (PR #149); rhea:41956;cytidine 2'-phosphate_P Source
- H+ [extracellular] + methyl alpha-D-glucopyranoside [extracellular] <=> H+ [cytoplasm] + methyl alpha-D-glucopyranoside [cytoplasm]. alpha-Methyl-D-glucoside transport via proton symport, no gene assigned. NOTES: added after the Biolog update (PR #149); seed:rxn12524;methyl alpha-D-glucopyranoside_C Source
- D-tagatose [extracellular] <=> D-tagatose [cytoplasm]. D-tagatose uptake via diffusion, encoded by NCAS0H01880 or NCAS0E00160 or NCAS0I03210 or NCAS0F00120 or NCAS0H03600 or G0VJ21_NAUCC or NCAS0J00120 or NCAS0J00170 or NCAS0I03210 or NCAS0E03210 or NCAS0A08630 or NCAS0I03160 or NCAS0C02990 or NCAS0I03210. NOTES: added after the Biolog update (PR #149); bigg:TAGAT_Dt;D-tagatose_C Source
- ATP + D-tagatose => ADP + H+ + D-tagatofuranose 6-phosphate in the cytoplasm. ATP:D-tagatose 6-phosphotransferase (EC 2.7.1.101), no gene assigned. NOTES: added after the Biolog update (PR #149); seed:rxn02094;D-tagatose_C Source
- H+ [extracellular] + Ala-Gln [extracellular] <=> H+ [cytoplasm] + Ala-Gln [cytoplasm]. Ala-Gln transport via proton symport, encoded by G0VHB5_NAUCC or G0V5Z0_NAUCC. NOTES: added after the Biolog update (PR #149); seed:rxn12568;Ala-Gln_N Source
- H+ [cytoplasm] + Ala-Gln [cytoplasm] <=> H+ [vacuole] + Ala-Gln [vacuole]. Ala-Gln transport via proton symport, no gene assigned. NOTES: added after the Biolog update (PR #149); seed:rxn12568;Ala-Gln_N Source
- H2O + Ala-Gln => L-glutamine + L-alanine in the vacuole. cytosol nonspecific dipeptidase (EC 3.4.13.18), no gene assigned. NOTES: added after the Biolog update (PR #149); rhea:37275;Ala-Gln_N Source
- H2O + alpha-maltotriose => D-glucose + maltose in the extracellular. Maltodextrin glucosidase (maltotriose) (EC 3.2.1.20), no gene assigned. NOTES: added after the Biolog update (PR #149); seed:rxn05746;alpha-maltotriose_C Source
- H2O + turanose <=> D-fructose + D-glucose in the extracellular. alpha-glucosidase (EC 3.2.1.20), no gene assigned. NOTES: added after the Biolog update (PR #149); sabiork:11699;turanose_C Source
- H+ [extracellular] + Ala-Thr [extracellular] <=> H+ [cytoplasm] + Ala-Thr [cytoplasm]. Ala-Thr transport via proton symport (extracellular to cytosol), encoded by G0VHB5_NAUCC or G0V5Z0_NAUCC. NOTES: added after the Biolog update (PR #149); Ala-Thr_N Source
- H+ [cytoplasm] + Ala-Thr [cytoplasm] <=> H+ [vacuole] + Ala-Thr [vacuole]. Ala-Thr transport via proton symport, no gene assigned. NOTES: added after the Biolog update (PR #149); Ala-Thr_N Source
- H2O + Ala-Thr => L-alanine + L-threonine in the vacuole. Cytosol non-specific dipeptidase (EC 3.4.13.18), no gene assigned. NOTES: added after the Biolog update (PR #149); rhea:37299;Ala-Thr_N Source
- H+ [extracellular] + Gly-Asn [extracellular] <=> H+ [cytoplasm] + Gly-Asn [cytoplasm]. Gly-Asn transport via proton symport (extracellular to cytosol), encoded by G0VHB5_NAUCC or G0V5Z0_NAUCC. NOTES: added after the Biolog update (PR #149); Gly-Asn_N Source
- H+ [cytoplasm] + Gly-Asn [cytoplasm] <=> H+ [vacuole] + Gly-Asn [vacuole]. Gly-Asn transport via proton symport, no gene assigned. NOTES: added after the Biolog update (PR #149); Gly-Asn_N Source
- H2O + Gly-Asn => L-asparagine + L-glycine in the vacuole. Cytosol non-specific dipeptidase (EC 3.4.13.18), no gene assigned. NOTES: added after the Biolog update (PR #149); rhea:37307;Gly-Asn_N Source
- glycerol 1-phosphate [extracellular] <=> glycerol 1-phosphate [cytoplasm]. glycerol 1-phosphate transport, no gene assigned. NOTES: added after the Biolog update (PR #149); glycerol 1-phosphate_P Source
- H2O + glycerol 1-phosphate => glycerol + phosphate in the cytoplasm. glycerol-1-phosphate phosphohydrolase, encoded by NCAS0A01290 or G0VFY4_NAUCC or G0V8W0_NAUCC. NOTES: added after the Biolog update (PR #149); glycerol 1-phosphate_P Source
- H+ [extracellular] + O-phosphonatooxy-D-serine(2-) [extracellular] <=> H+ [cytoplasm] + O-phosphonatooxy-D-serine(2-) [cytoplasm]. D-O-Phosphoserine transport in/out via proton symport, no gene assigned. NOTES: added after the Biolog update (PR #149); seed:rxn05639;O-phosphonatooxy-D-serine(2-)_P Source
- H2O + O-phosphonatooxy-D-serine(2-) <=> phosphate + D-Serine in the cytoplasm. D-O-Phosphoserine phosphohydrolase (EC 3.1.3.3), no gene assigned. NOTES: added after the Biolog update (PR #149); rhea:24873;O-phosphonatooxy-D-serine(2-)_P Source
- H+ [extracellular] + Ala-Glu [extracellular] <=> H+ [cytoplasm] + Ala-Glu [cytoplasm]. L-alanyl-L-glutamate transport in via proton symport, encoded by G0VHB5_NAUCC or G0V5Z0_NAUCC. NOTES: added after the Biolog update (PR #149); rhea:35131;Ala-Glu_N Source
- H+ [cytoplasm] + Ala-Glu [cytoplasm] <=> H+ [vacuole] + Ala-Glu [vacuole]. L-alanyl-L-glutamate transport in via proton symport, no gene assigned. NOTES: added after the Biolog update (PR #149); rhea:35131;Ala-Glu_N Source
- H2O + Ala-Glu => L-glutamate + L-alanine in the vacuole. L-alanyl-gamma-L-glutamate peptidase (EC 3.4.13.18), no gene assigned. NOTES: added after the Biolog update (PR #149); rhea:29335;Ala-Glu_N Source
- H+ [vacuole] + L-glutamate [vacuole] => H+ [cytoplasm] + L-glutamate [cytoplasm]. L-glutamate transport, encoded by G0VFP7_NAUCC.
- H+ [extracellular] + L-cysteate [extracellular] <=> H+ [cytoplasm] + L-cysteate [cytoplasm]. L-Cysteate transport via proton symport, no gene assigned. NOTES: added after the Biolog update (PR #149); seed:rxn12602;L-cysteate_S Source
- H2O + L-cysteate => ammonium + pyruvate + sulphite in the cytoplasm. L-cysteate bisulfite-lyase (deaminating) (EC 4.4.1.25), no gene assigned. NOTES: added after the Biolog update (PR #149); rhea:13441;L-cysteate_S Source
- H+ [extracellular] + 2-hydroxyethane-1-sulfonate [extracellular] <=> H+ [cytoplasm] + 2-hydroxyethane-1-sulfonate [cytoplasm]. 2-Hydroxyethanesulfonate transport via proton symport, no gene assigned. NOTES: added after the Biolog update (PR #149); seed:rxn12535;2-hydroxyethane-1-sulfonate_S Source
- FMNH2 + oxygen + 2-hydroxyethane-1-sulfonate => FMN + glycolaldehyde + H+ + H2O + sulphite in the cytoplasm. FMNH2-dependent alkanesulfonate monooxygenase (EC 1.14.14.5), no gene assigned. NOTES: added after the Biolog update (PR #149); rhea:29715;2-hydroxyethane-1-sulfonate_S Source
- H+ [extracellular] + 3-oxalomalate(3-) [extracellular] <=> H+ [cytoplasm] + 3-oxalomalate(3-) [cytoplasm]. 3-Oxalomalate transport via proton symport, no gene assigned. NOTES: added after the Biolog update (PR #149); seed:rxn12545;3-oxalomalate(3-)_C Source
- H+ [extracellular] + Gly-Gln [extracellular] <=> H+ [cytoplasm] + Gly-Gln [cytoplasm]. Gly-Gln transport via proton symport, encoded by G0VHB5_NAUCC or G0V5Z0_NAUCC. NOTES: added after the Biolog update (PR #149); seed:rxn12555;Gly-Gln_N Source
- H+ [cytoplasm] + Gly-Gln [cytoplasm] <=> H+ [vacuole] + Gly-Gln [vacuole]. Gly-Gln transport via proton symport, no gene assigned. NOTES: added after the Biolog update (PR #149); seed:rxn12555;Gly-Gln_N Source
- H2O + Gly-Gln => L-glutamine + L-glycine in the vacuole. Cytosol non-specific dipeptidase (EC 3.4.13.18), no gene assigned. NOTES: added after the Biolog update (PR #149); rhea:37315;Gly-Gln_N Source
- H+ [extracellular] + N(alpha)-acetyl-L-methionine [extracellular] <=> H+ [cytoplasm] + N(alpha)-acetyl-L-methionine [cytoplasm]. N-Acetylmethionine transport via proton symport, no gene assigned. NOTES: added after the Biolog update (PR #149); seed:rxn12570;N(alpha)-acetyl-L-methionine_S Source
- H+ [extracellular] + O(4)-phospho-L-tyrosine [extracellular] <=> H+ [cytoplasm] + O(4)-phospho-L-tyrosine [cytoplasm]. Phosphotyrosine transport via proton symport, no gene assigned. NOTES: added after the Biolog update (PR #149); seed:rxn12580;O(4)-phospho-L-tyrosine_P Source
- H2O + O(4)-phospho-L-tyrosine => L-tyrosine + phosphate in the cytoplasm. acid phosphatase / phosphotransferase, no gene assigned. NOTES: added after the Biolog update (PR #149); rhea:30863;O(4)-phospho-L-tyrosine_P Source
- H+ [extracellular] + Ala-His [extracellular] <=> H+ [cytoplasm] + Ala-His [cytoplasm]. Ala-His transport via proton symport, encoded by G0VHB5_NAUCC or G0V5Z0_NAUCC. NOTES: added after the Biolog update (PR #149); seed:rxn12594;Ala-His_N Source
- H+ [cytoplasm] + Ala-His [cytoplasm] <=> H+ [vacuole] + Ala-His [vacuole]. Ala-His transport via proton symport, no gene assigned. NOTES: added after the Biolog update (PR #149); seed:rxn12594;Ala-His_N Source
- H2O + Ala-His => L-histidine + L-alanine in the vacuole. Cytosol non-specific dipeptidase (EC 3.4.13.18), no gene assigned. NOTES: added after the Biolog update (PR #149); rhea:37283;Ala-His_N Source
- thymidine 3'-monophosphate [extracellular] <=> thymidine 3'-monophosphate [cytoplasm]. thymidine 3-monophosphate transport, no gene assigned. NOTES: added after the Biolog update (PR #149); thymidine 3'-monophosphate_P Source
- H2O + thymidine 3'-monophosphate => phosphate + thymidine in the cytoplasm. deoxynucleotide 3'-phosphatase (EC 3.1.3.34), no gene assigned. NOTES: added after the Biolog update (PR #149); rhea:37247;thymidine 3'-monophosphate_P Source
- thymidine 5'-monophosphate [extracellular] <=> thymidine 5'-monophosphate [cytoplasm]. thymidine 5-monophosphate transport, no gene assigned. NOTES: added after the Biolog update (PR #149); thymidine 5'-monophosphate_P Source
- H2O + thymidine 5'-monophosphate => phosphate + thymidine in the cytoplasm. nucleotide-specific phosphatase (thymidine 5'-monophosphate), no gene assigned. NOTES: added after the Biolog update (PR #149); thymidine 5'-monophosphate_P Source
- H+ [extracellular] + Gly-Glu [extracellular] <=> H+ [cytoplasm] + Gly-Glu [cytoplasm]. Gly-Glu transport via proton symport (extracellular to cytosol), encoded by G0VHB5_NAUCC or G0V5Z0_NAUCC. NOTES: added after the Biolog update (PR #149); Gly-Glu_N Source
- H+ [cytoplasm] + Gly-Glu [cytoplasm] <=> H+ [vacuole] + Gly-Glu [vacuole]. Gly-Glu transport via proton symport (cytosol to vacuole), no gene assigned. NOTES: added after the Biolog update (PR #149); Gly-Glu_N Source
- H2O + Gly-Glu => L-glutamate + L-glycine in the vacuole. cytosol nonspecific dipeptidase (EC 3.4.13.18), no gene assigned. NOTES: added after the Biolog update (PR #149); rhea:36463;Gly-Glu_N Source
- 2',3'-cyclic GMP [extracellular] <=> 2',3'-cyclic GMP [cytoplasm]. 23cGMP transport via diffusion (extracellular to periplasm), no gene assigned. NOTES: added after the Biolog update (PR #149); seed:rxn07927;2',3'-cyclic GMP_P Source
- H2O + 2',3'-cyclic GMP => H+ + guanosine 2'-monophosphate in the cytoplasm. cyclic phosphodiesterase (EC 3.1.4.37), no gene assigned. NOTES: added after the Biolog update (PR #149); rhea:37211;guanosine 2'-monophosphate_P Source
- H+ [extracellular] + 2-phospho-D-glyceric acid [extracellular] <=> 2-phospho-D-glyceric acid [cytoplasm] + H+ [cytoplasm]. D-Glycerate 2-phosphate transport in/out via proton symport, no gene assigned. NOTES: added after the Biolog update (PR #149); seed:rxn05474;2-phospho-D-glyceric acid_P Source
- H+ [extracellular] + 3-phosphonato-D-glycerate(3-) [extracellular] <=> 3-phosphonato-D-glycerate(3-) [cytoplasm] + H+ [cytoplasm]. 3-Phospho-D-glycerate transport in/out via proton symport, no gene assigned. NOTES: added after the Biolog update (PR #149); seed:rxn05479;3-phosphonato-D-glycerate(3-)_P Source
- D-glucose 1-phosphate [extracellular] <=> D-glucose 1-phosphate [cytoplasm]. D-glucose 1-phosphate transport via diffusion, no gene assigned. NOTES: added after the Biolog update (PR #149); seed:rxn08545;D-glucose 1-phosphate_P Source
- carbamoyl phosphate [extracellular] <=> carbamoyl phosphate [cytoplasm]. carbamoyl phosphate nuclear transport via diffusion, no gene assigned. NOTES: added after the Biolog update (PR #149); seed:rxn09823;carbamoyl phosphate_P Source
- H+ [extracellular] + Met-Ala [extracellular] <=> H+ [cytoplasm] + Met-Ala [cytoplasm]. Met-Ala transport via proton symport (extracellular to cytosol), encoded by G0VHB5_NAUCC or G0V5Z0_NAUCC. NOTES: added after the Biolog update (PR #149); Met-Ala_N Source
- H+ [cytoplasm] + Met-Ala [cytoplasm] <=> H+ [vacuole] + Met-Ala [vacuole]. Met-Ala transport via proton symport (cytosol to vacuole), no gene assigned. NOTES: added after the Biolog update (PR #149); Met-Ala_N Source
- H+ [extracellular] + 3-phospho-serine [extracellular] <=> 3-phospho-serine [cytoplasm] + H+ [cytoplasm]. O-Phospho-L-serine transport in via proton symport, no gene assigned. NOTES: added after the Biolog update (PR #149); seed:rxn05640;3-phospho-serine_P Source
- H+ [extracellular] + phosphoenolpyruvate [extracellular] <=> H+ [cytoplasm] + phosphoenolpyruvate [cytoplasm]. Phosphoenolpyruvate transport in via proton symport, no gene assigned. NOTES: added after the Biolog update (PR #149); seed:rxn05630;phosphoenolpyruvate_P Source
- D-mannose 6-phosphate [extracellular] <=> D-mannose 6-phosphate [cytoplasm]. Mannose 6-phosphate transport via diffusion (extracellular to periplasm), no gene assigned. NOTES: added after the Biolog update (PR #149); seed:rxn08880;D-mannose 6-phosphate_P Source
- H+ [extracellular] + O-phosphoethanolamine [extracellular] <=> H+ [cytoplasm] + O-phosphoethanolamine [cytoplasm]. O-Phosphoryl-Ethanolamine transport in via proton symport, encoded by G0VGN4_NAUCC or G0V9Z9_NAUCC or G0V635_NAUCC. NOTES: added after the Biolog update (PR #149); seed:rxn05716;O-phosphoethanolamine_P Source
- H+ [cytoplasm] + O-phosphoethanolamine [cytoplasm] <=> H+ [endoplasmic reticulum] + O-phosphoethanolamine [endoplasmic reticulum]. O-phosphoethanolamine transport, no gene assigned. NOTES: added after Gapfilling (PR #185); MNXR135002
- H+ [extracellular] + 6-phospho-D-gluconate [extracellular] <=> 6-phospho-D-gluconate [cytoplasm] + H+ [cytoplasm]. 6-Phospho-D-gluconate transport in/out via proton symport, no gene assigned. NOTES: added after the Biolog update (PR #149); seed:rxn05482;6-phospho-D-gluconate_P Source
- 6-phospho-D-gluconate + ADP + H+ => ATP + D-gluconate in the cytoplasm. ATP:D-Gluconate 6-phosphotransferase (EC 2.7.1.12), no gene assigned. NOTES: metabolites observed in metabolomics data (PR #156)
- ATP + D-gluconate => 6-phospho-D-gluconate + ADP + H+ in the cytoplasm. ATP:D-Gluconate 6-phosphotransferase (EC 2.7.1.12), encoded by NCAS0B02520. NOTES: added after new annotation (PR #142)
- 6-phospho-D-gluconate => phosphate + D-gluconate in the cytoplasm. 6-phosphogluconate phosphatase (EC 3.1.3.-, 3.1.3.2, 3.1.3.29), no gene assigned. NOTES: metabolites observed in metabolomics data (PR #156)
- H+ [cytoplasm] + D-gluconate [cytoplasm] <=> H+ [extracellular] + D-gluconate [extracellular]. D-gluconate transport via proton symport, reversible, no gene assigned. NOTES: added after Gapfilling;
- H+ [extracellular] + D-mannose 1-phosphate [extracellular] <=> D-mannose 1-phosphate [cytoplasm] + H+ [cytoplasm]. MAN1P transport in/out via proton symport, no gene assigned. NOTES: added after the Biolog update (PR #149); seed:rxn05609;D-mannose 1-phosphate_P Source
- 2 H+ [extracellular] + diphosphate [extracellular] <=> diphosphate [cytoplasm] + 2 H+ [cytoplasm]. Pyrophosphate transport in via proton symport, no gene assigned. NOTES: added after the Biolog update (PR #149); seed:rxn11395;diphosphate_P Source
- choline phosphate [extracellular] <=> choline phosphate [cytoplasm]. Choline phosphate intracellular transport, no gene assigned. NOTES: added after the Biolog update (PR #149); bigg:CHOLPtg;choline phosphate_P Source
- H+ [extracellular] + AMP [extracellular] <=> AMP [cytoplasm] + H+ [cytoplasm]. AMP transport in/out via proton symport, no gene assigned. NOTES: added after the Biolog update (PR #149); seed:rxn05497;AMP_P Source
- 2',3'-cyclic AMP [extracellular] <=> 2',3'-cyclic AMP [cytoplasm]. 23cAMP transport via diffusion (extracellular to periplasm), no gene assigned. NOTES: added after the Biolog update (PR #149); seed:rxn07925;2',3'-cyclic AMP_P Source
- 2',3'-cyclic AMP + H+ + H2O => adenosine 2'-phosphate in the cytoplasm. ADP-ribose 2,3-cyclic phosphodiesterase (EC 3.1.4.37), encoded by G0VG36_NAUCC.
- H+ [extracellular] + adenosine 2'-phosphate [extracellular] <=> adenosine 2'-phosphate [cytoplasm] + H+ [cytoplasm]. Adenosine- 2'-Monophosphate transport in via proton symport, no gene assigned. NOTES: added after the Biolog update (PR #149); seed:rxn05721;CMP_P Source
- adenosine 2'-phosphate + H2O => adenosine + phosphate in the cytoplasm. alkaline phosphatase (EC 3.1.3.-), no gene assigned. NOTES: added after the Biolog update (PR #149); rhea:37343;adenosine 2'-phosphate_P Source
- H+ [extracellular] + CMP [extracellular] <=> CMP [cytoplasm] + H+ [cytoplasm]. CMP transport in/out via proton symport, no gene assigned. NOTES: added after the Biolog update (PR #149); seed:rxn05525;CMP_P Source
- D-Glucosamine [extracellular] <=> D-Glucosamine [cytoplasm]. D-glucosamine transport via diffusion (extracellular to periplasm), no gene assigned. NOTES: added after the Biolog update (PR #149); seed:rxn08593;D-Glucosamine_C Source
- ATP + D-Glucosamine => ADP + alpha-D-glucosamine 6-phosphate + H+ in the cytoplasm. ATP:D-glucosamine 6-phosphotransferase (EC 2.7.1.1), encoded by Naumovozyma_castellii@Seq_1985. NOTES: added after new annotation (PR #142)
- 2-deoxy-D-ribose [extracellular] <=> 2-deoxy-D-ribose [cytoplasm]. 2-deoxy-D-ribose transport, encoded by NCAS0H01880 or NCAS0E00160 or NCAS0I03210 or NCAS0F00120 or NCAS0H03600 or G0VJ21_NAUCC or NCAS0J00120 or NCAS0J00170 or NCAS0I03210 or NCAS0E03210 or NCAS0A08630 or NCAS0I03160 or NCAS0C02990 or NCAS0I03210. NOTES: added after the Biolog update (PR #149); 2-deoxy-D-ribose_C Source
- H+ [extracellular] + L-citrulline [extracellular] <=> H+ [cytoplasm] + L-citrulline [cytoplasm]. L-Citrulline transport in via proton symport, encoded by G0V721_NAUCC or G0V7K2_NAUCC or G0VJY7_NAUCC or G0V566_NAUCC or G0VAE4_NAUCC or NCAS0B08580 or G0V828_NAUCC. NOTES: added after the Biolog update (PR #149); seed:rxn05674;L-citrulline_N Source
- glycerone [extracellular] <=> glycerone [cytoplasm]. Dihydroxyacetone transport via facilitated diffusion, no gene assigned. NOTES: added after the Biolog update (PR #149); seed:rxn05532;glycerone_C Source
- H+ [extracellular] + Ala-Leu [extracellular] <=> H+ [cytoplasm] + Ala-Leu [cytoplasm]. Ala-Leu transport via proton symport (extracellular to cytosol), encoded by G0VHB5_NAUCC or G0V5Z0_NAUCC. NOTES: added after the Biolog update (PR #149); Ala-Leu_N Source
- H+ [cytoplasm] + Ala-Leu [cytoplasm] <=> H+ [vacuole] + Ala-Leu [vacuole]. Ala-Leu transport via proton symport (cytosol to vacuole), no gene assigned. NOTES: added after the Biolog update (PR #149); Ala-Leu_N Source
- H+ [extracellular] + Ala-Gly [extracellular] <=> H+ [cytoplasm] + Ala-Gly [cytoplasm]. L-alanylglycine transport via proton antiport, encoded by G0VHB5_NAUCC or G0V5Z0_NAUCC. NOTES: added after the Biolog update (PR #149); seed:rxn12625;Ala-Gly_N Source
- H+ [cytoplasm] + Ala-Gly [cytoplasm] <=> H+ [vacuole] + Ala-Gly [vacuole]. L-alanylglycine transport via proton antiport, no gene assigned. NOTES: added after the Biolog update (PR #149); seed:rxn12625;Ala-Gly_N Source
- N-acetyl-L-glutamate [extracellular] <=> N-acetyl-L-glutamate [cytoplasm]. N-acetyl-L-glutamate transport, no gene assigned. NOTES: added after the Biolog update (PR #149); N-acetyl-L-glutamate_N Source
- N-acetyl-L-glutamate [cytoplasm] <=> N-acetyl-L-glutamate [mitochondrion]. N-acetyl-L-glutamate transport, no gene assigned. NOTES: added after the Biolog update (PR #149); N-acetyl-L-glutamate_N Source
- H+ [extracellular] + lipoamide [extracellular] <=> H+ [cytoplasm] + lipoamide [cytoplasm]. Lipoamide transport via proton symport, no gene assigned. NOTES: added after the Biolog update (PR #149); seed:rxn12577;lipoamide_S Source
- L-Methionine S-oxide [extracellular] <=> L-Methionine S-oxide [cytoplasm]. L-methionine S-oxide transport via diffusion (extracellular), no gene assigned. NOTES: added after the Biolog update (PR #149); seed:rxn08915;L-Methionine S-oxide_S Source
- hydrogen sulfide + 2 oxygen => H+ + sulphate in the cytoplasm. Hydrogen sulfide oxidation, no gene assigned. NOTES: added after the Biolog update (PR #149); general sulfur metabolism_S Source
- acetoacetate [extracellular] <=> acetoacetate [cytoplasm]. Acetoacetate transport via diffusion, encoded by NCAS0C03600 or G0VIF1_NAUCC or NCAS0B06480. NOTES: added after the Biolog update (PR #149); rhea:29751;acetoacetate_C Source
- 3-methyl-2-oxobutanoate => 3-hydroxy-3-methyl-2-oxobutanoate in the cytoplasm. Dihydroxy-acid dehydratase, mitochondrial, no gene assigned. NOTES: metabolites observed in metabolomics data (PR #156)
- NADPH + 2-acetyllactic acid => H+ + NADP(+) + 3-hydroxy-3-methyl-2-oxobutanoate in the cytoplasm. Ketol-acid reductoisomerase, mitochondrial, no gene assigned. NOTES: metabolites observed in metabolomics data (PR #156)
- sucrose + stachyose => 2 raffinose in the cytoplasm. stachyose synthase (EC 2.4.1.-), no gene assigned. NOTES: metabolites observed in metabolomics data (PR #156)
- H+ [extracellular] + Ca(2+) [extracellular] <=> H+ [cytoplasm] + Ca(2+) [cytoplasm]. Ca(2+) transport, encoded by G0VD89_NAUCC. NOTES:added for BiomassUpdate (PR #174)
- H2O [vacuole] + Ca(2+) [cytoplasm] + ATP [vacuole] => H+ [vacuole] + phosphate [vacuole] + Ca(2+) [vacuole] + ADP [vacuole]. Calcium-transporting ATPase 2 (EC 3.6.3.8) (Vacuolar Ca(2+)-ATPase), encoded by G0V6W4_NAUCC. NOTES: added after new annotation (PR #142)
- H2O [Golgi] + Ca(2+) [cytoplasm] + ATP [Golgi] => H+ [Golgi] + phosphate [Golgi] + Ca(2+) [Golgi] + ADP [Golgi]. Calcium-transporting ATPase 2 (EC 3.6.3.8) (Golgi Ca(2+)-ATPase), encoded by G0VD53_NAUCC. NOTES: added after new annotation (PR #142)
- H+ [extracellular] + Cu2(+) [extracellular] <=> H+ [cytoplasm] + Cu2(+) [cytoplasm]. Cu2(+) transport, encoded by G0VD89_NAUCC. NOTES:added for BiomassUpdate (PR #174)
- ATP [cytoplasm] + H2O [cytoplasm] + Cu2(+) [cytoplasm] => ADP [cytoplasm] + H+ [cytoplasm] + phosphate [cytoplasm] + Cu2(+) [Golgi]. Copper-transporting ATPase (EC 3.6.3.54) (Cu(2+)-ATPase), encoded by G0VDG1_NAUCC. NOTES: added after new annotation (PR #142)
- H+ [extracellular] + Mn(2+) [extracellular] <=> H+ [cytoplasm] + Mn(2+) [cytoplasm]. Mn(2+) transport, encoded by G0V721_NAUCC or G0V7K2_NAUCC or G0VJY7_NAUCC or G0V566_NAUCC or G0VAE4_NAUCC or NCAS0B08580 or G0V828_NAUCC. NOTES:added for BiomassUpdate (PR #174)
- ATP [cytoplasm] + H2O [cytoplasm] + Mn(2+) [cytoplasm] <=> ADP [cytoplasm] + H+ [cytoplasm] + phosphate [cytoplasm] + Mn(2+) [endoplasmic reticulum]. Manganese-transporting ATPase 1 (EC 3.6.3.-), encoded by G0VHI7_NAUCC or Naumovozyma_castellii@Seq_4928. NOTES: added after new annotation (PR #142)
- H+ [extracellular] + Zn(2+) [extracellular] <=> H+ [cytoplasm] + Zn(2+) [cytoplasm]. Zn(2+) transport, encoded by G0VCV4_NAUCC or G0VBW6_NAUCC. NOTES:added for BiomassUpdate (PR #174)
- Zn(2+) [cytoplasm] <=> Zn(2+) [endoplasmic reticulum]. Zinc transporter YKE4, encoded by G0V8T7_NAUCC. NOTES: added after new annotation (PR #142)
- H+ [extracellular] + Mg(2+) [extracellular] <=> H+ [cytoplasm] + Mg(2+) [cytoplasm]. Mg(2+) transport, encoded by G0V721_NAUCC or G0V7K2_NAUCC or NCAS0A10070 or G0VD80_NAUCC or G0VJY7_NAUCC or G0V566_NAUCC or G0VAE4_NAUCC or NCAS0B08580 or G0V828_NAUCC. NOTES:added for BiomassUpdate (PR #174)
- Mg(2+) [cytoplasm] <=> Mg(2+) [mitochondrion]. Magnesium transporter MRS2, mitochondrial (RNA-splicing protein MRS2), encoded by G0VFN1_NAUCC or G0VCK3_NAUCC. NOTES: added after new annotation (PR #142)
- 3-(4-hydroxyphenyl)pyruvate [cytoplasm] + H+ [cytoplasm] <=> 3-(4-hydroxyphenyl)pyruvate [peroxisome] + H+ [peroxisome]. 3-(4-hydroxyphenyl)pyruvate transport, no gene assigned. NOTES: added after Gapfilling (PR #185); MNXR94845
- farnesyl diphosphate [cytoplasm] <=> farnesyl diphosphate [lipid particle]. farnesyl diphosphate transport, no gene assigned. NOTES: added after Gapfilling (PR #185); MNXR99646
- phosphate [cytoplasm] <=> phosphate [Golgi]. phosphate transport, no gene assigned. NOTES: added after Gapfilling (PR #185); MNXR102871
- UDP [cytoplasm] <=> UDP [Golgi]. UDP transport, no gene assigned. NOTES: added after Gapfilling (PR #185); MNXR105076
- UDP [cytoplasm] <=> UDP [nucleus]. UDP transport, no gene assigned. NOTES: added after Gapfilling (PR #185); MNXR105076
- (R)-acetoin [cytoplasm] + H+ [cytoplasm] <=> H+ [nucleus] + (R)-acetoin [nucleus]. (R)-acetoin transport, no gene assigned. NOTES: added after Gapfilling (PR #185); MNXR95426
- NAD [nucleus] + (R)-acetoin [nucleus] <=> H+ [cytoplasm] + diacetyl [nucleus] + NADH [nucleus]. Probable diacetyl reductase [(R)-acetoin forming] 2 (EC 1.1.1.303), encoded by G0V777_NAUCC. NOTES: added after new annotation (PR #142)
- ATP [cytoplasm] + ADP [vacuole] <=> ADP [cytoplasm] + ATP [vacuole]. ATP transport (EC 2.7.4.6), no gene assigned. NOTES: added after Gapfilling (PR #185); MNXR96123
- hydrogen sulfide [cytoplasm] <=> hydrogen sulfide [mitochondrion]. hydrogen sulfide transport, no gene assigned. NOTES: added after Gapfilling (PR #185); MNXR100494
- ATP [cytoplasm] + ADP [endoplasmic reticulum membrane] <=> ADP [cytoplasm] + ATP [endoplasmic reticulum membrane]. ATP transport (EC 2.7.4.6), no gene assigned. NOTES: added after Gapfilling (PR #185); MNXR96123
- UDP-D-glucose [cytoplasm] <=> UDP-D-glucose [endoplasmic reticulum]. UDP-D-glucose transport, no gene assigned. NOTES: added after Gapfilling (PR #185); MNXR105071
- UDP-N-acetyl-alpha-D-glucosamine [cytoplasm] <=> UDP-N-acetyl-alpha-D-glucosamine [Golgi]. UDP-N-acetyl-alpha-D-glucosamine transport, no gene assigned. NOTES: added after Gapfilling (PR #185); MNXR105021
- ATP [cytoplasm] + glutathione [extracellular] + H2O [cytoplasm] => ADP [cytoplasm] + glutathione [cytoplasm] + H+ [cytoplasm] + phosphate [cytoplasm]. MNXR100447, encoded by G0VHD2_NAUCC.
- ATP [cytoplasm] + glutathione [cytoplasm] + H2O [cytoplasm] => ADP [cytoplasm] + glutathione [vacuole] + H+ [cytoplasm] + phosphate [cytoplasm]. reduced glutathione via ABC system, encoded by G0VG66_NAUCC or NCAS0J00160 or G0VDM1_NAUCC or G0VBV5_NAUCC.
- glutathione [cytoplasm] <=> glutathione [vacuole]. glutathione transport, encoded by G0VG66_NAUCC or NCAS0J00160 or G0VDM1_NAUCC or G0VBV5_NAUCC.
- glutathione => L-cysteinylglycine + 5-oxo-L-proline in the cytoplasm. Glutathione-specific gamma-glutamylcyclotransferase (Gamma-GCG) (EC 4.3.2.-), encoded by G0V639_NAUCC. NOTES: added after new annotation (PR #142)
- glutathione + RX <=> HX + R-S-glutathione in the cytoplasm. Glutathione S-transferase 1 (EC 2.5.1.18) (GST-I), encoded by G0VC50_NAUCC or G0V611_NAUCC. NOTES: added after new annotation (PR #142)
- 2 glutathione + dehydroascorbate <=> glutathione disulfide + ascorbate in the cytoplasm. glutathione:dehydroascorbate oxidoreductase (EC 2.5.1.18, 1.8.5.1), encoded by G0V611_NAUCC. NOTES: added after new annotation (PR #142)
- glutathione [cytoplasm] <=> glutathione [endoplasmic reticulum]. glutathione transport, no gene assigned. NOTES: added after Gapfilling (PR #185); MNXR100449
- RX + glutathione <=> HX + R-S-glutathione in the endoplasmic reticulum. Glutathione S-transferase 1 (EC 2.5.1.18) (GST-I), encoded by G0VCT0_NAUCC. NOTES: added after new annotation (PR #142)
- ATP [cytoplasm] + H2O [cytoplasm] + L-cysteine [extracellular] => ADP [cytoplasm] + H+ [cytoplasm] + L-cysteine [cytoplasm] + phosphate [cytoplasm]. MNXR97026 (EC 3.6.3.21), encoded by G0VHD2_NAUCC.
- H+ + NADH + phylloquinone <=> NAD + phylloquinol in the cytoplasm. DH:phylloquinone oxidoreductase (EC 1.14.14.1), encoded by NCAS0J01620 or NCAS0H02020.
- 2 farnesyl diphosphate + H+ + NADPH => 2 diphosphate + NADP(+) + squalene in the cytoplasm. squalene synthase (EC 2.5.1.21), encoded by NCAS0C00270. NOTES: added after Gapfilling;
- squalene [cytoplasm] <=> squalene [endoplasmic reticulum]. squalene transport, no gene assigned.
- 2-hydroxy-3-oxobutyl phosphate + 5-amino-6-(D-ribitylamino)uracil => 6,7-dimethyl-8-(1-D-ribityl)lumazine + 2 H2O + phosphate in the cytoplasm. riboflavin synthase (EC 2.5.1.78), encoded by G0VD61_NAUCC. NOTES: added after Gapfilling;
- anthranilate + PRPP => diphosphate + N-(5-phospho-beta-D-ribosyl)anthranilate in the cytoplasm. anthranilate phosphoribosyltransferase (EC 2.4.2.18), no gene assigned. NOTES: added after Gapfilling;
- H2O + UDP-D-glucose => glycogen + H+ + UDP in the cytoplasm. glycogen (starch) synthase (EC 2.4.1.11, 2.4.1.186), no gene assigned. NOTES: added after Gapfilling;
- glycogen [cytoplasm] => glycogen [vacuole]. glycogen vacuolar 'transport' via autophagy, no gene assigned.
- ATP + D-erythrulose => ADP + H+ + D-erythrulose 4-phosphate in the cytoplasm. ATP:D-erythrulose 4-phosphotransferase (EC 2.7.1.210), encoded by G0V6S5_NAUCC. NOTES: added after Gapfilling;
- H+ [cytoplasm] + erythritol [cytoplasm] <=> H+ [extracellular] + erythritol [extracellular]. TRANS-RXNAVI-26524.ce.brachyexp.ERYTHRITOL_ERYTHRITOL, no gene assigned. NOTES: added after Gapfilling;
- Nitrite [extracellular] => Nitrite [cytoplasm]. nitrite transport via diffusion (extracellular to periplasm), no gene assigned. NOTES: added after Gapfilling;
- H+ [cytoplasm] + propane-1,2-diol [cytoplasm] <=> H+ [extracellular] + propane-1,2-diol [extracellular]. Propane-1,2-diol transport via proton symport, no gene assigned. NOTES: added after Gapfilling;
- beta-cellobiose [cytoplasm] <=> beta-cellobiose [extracellular]. MNXR96760, no gene assigned. NOTES: added after Gapfilling;
- (R)-acetoin + CoA + NAD => acetaldehyde + acetyl-CoA + H+ + NADH in the cytoplasm. acetyl-CoA:acetoin O-acetyltransferase (EC 2.3.1.190), no gene assigned. NOTES: added after Gapfilling;
- H+ [cytoplasm] + lactose [cytoplasm] <=> H+ [extracellular] + lactose [extracellular]. TRANS-RXN-24.cp, no gene assigned. NOTES: added after Gapfilling;
- H+ + NADPH + 2-dehydro-D-gluconate => NADP(+) + D-gluconate in the cytoplasm. D-gluconate:NADP+ 2-oxidoreductase (EC 1.1.1.215), no gene assigned. NOTES: added after Gapfilling;
- H+ [cytoplasm] + 2-dehydro-D-gluconate [cytoplasm] <=> H+ [extracellular] + 2-dehydro-D-gluconate [extracellular]. 2-ketogluconate transporter, no gene assigned. NOTES: added after Gapfilling;
- NAD + galactitol <=> H+ + NADH + L-xylo-3-hexulose in the cytoplasm. MNXR117337 (EC 1.1.1.12), encoded by G0VKH6_NAUCC. NOTES: added after Gapfilling;
- ADP + D-ribulose 5-phosphate + H+ <=> ATP + D-ribulose in the cytoplasm. ATP:D-ribulose 5-phosphotransferase (EC 2.7.1.16, 2.7.1.47), encoded by NCAS0B03870. NOTES: added after Gapfilling;
- H2O [cytoplasm] + spermidine [cytoplasm] + ubiquinone-6 [mitochondrion] => 4-aminobutanal [cytoplasm] + trimethylenediamine [cytoplasm] + ubiquinol-6 [mitochondrion]. deoxyhypusine synthase, cytosolic/mitochondrial (EC 2.5.1.46), encoded by G0VJ00_NAUCC.
- 4-aminobutanal [cytoplasm] <=> 4-aminobutanal [mitochondrion]. 4-aminobutanal transport, no gene assigned.
- 4-aminobutanal + H2O + NAD => gamma-aminobutyrate + 2 H+ + NADH in the cytoplasm. 4-aminobutanal:NAD+ 1-oxidoreductase; 4-aminobutyraldehyde:NAD+ oxidoreductase (EC 1.2.1.3), encoded by G0VGL4_NAUCC. NOTES: added after new annotation (PR #142)
- putrescine [cytoplasm] => putrescine [extracellular]. putrescine excretion, encoded by G0VAP3_NAUCC. Closed in the default model.
- H+ [cytoplasm] + putrescine [extracellular] <=> H+ [extracellular] + putrescine [cytoplasm]. putrescine transport, encoded by G0VDK6_NAUCC or G0VB10_NAUCC.
- H+ [vacuole] + putrescine [cytoplasm] <=> H+ [cytoplasm] + putrescine [vacuole]. putrescine transport, encoded by G0VDK6_NAUCC or G0VB10_NAUCC.
- spermidine [cytoplasm] => spermidine [extracellular]. spermidine excretion, encoded by G0VAP3_NAUCC. Closed in the default model.
- H+ [cytoplasm] + spermidine [extracellular] <=> H+ [extracellular] + spermidine [cytoplasm]. spermidine transport, encoded by G0V721_NAUCC or G0V7K2_NAUCC or G0VB10_NAUCC or G0VDK6_NAUCC or G0V8M1_NAUCC or G0VJS2_NAUCC or G0VJY7_NAUCC or G0V566_NAUCC or G0VAE4_NAUCC or NCAS0B08580 or G0V828_NAUCC.
- H+ [vacuole] + spermidine [cytoplasm] <=> H+ [cytoplasm] + spermidine [vacuole]. spermidine transport, encoded by G0VDK6_NAUCC or G0VB10_NAUCC.
- ATP + pyridoxamine => ADP + H+ + pyridoxamine 5'-phosphate in the cytoplasm. pyridoxamine kinase, no gene assigned.
- H2O + pyridoxamine 5'-phosphate => phosphate + pyridoxamine in the cytoplasm. pyridoxamine phosphatase, no gene assigned.
- H2O + trans-2,cis-9-octadecadienoyl-CoA => CoA + H+ + (9Z,12Z)-octadecadienoate in the cytoplasm. palmitoyl-CoA hydrolase (EC 3.1.2.-, 3.1.2.2), no gene assigned. NOTES: metabolites observed in metabolomics data (PR #156)
- ATP + CoA + (9Z,12Z)-octadecadienoate => AMP + diphosphate + trans-2,cis-9-octadecadienoyl-CoA in the cytoplasm. long-chain-fatty-acid---CoA ligase (EC 6.2.1.3), no gene assigned. NOTES: metabolites observed in metabolomics data (PR #156)